One subsystem of EMBL GEMs Mizugakiibacter sediminis skMP5, a genome-scale metabolic model of Mizugakiibacter sediminis skMP5: 7 reactions and 7 genes.
The model file names no subsystems; reactions are grouped by the subsystem or pathway that their identifiers have in BiGG, VMH, KEGG or MetaCyc, so a group may be only a fragment of its pathway.

1. Isocitrate lyase, EC 4.1.3.1
   Isocitrate → Glyoxylate + Succinate  (cytosol)
   Genes: WP_062534093.1

2. Malate synthase, EC 2.3.3.9
   Acetyl-CoA + Glyoxylate + H2O → Coenzyme A + H+ + L-Malate  (cytosol)
   Genes: WP_082306398.1

3. Malic enzyme (NADP), EC 1.1.1.40
   L-Malate + Nicotinamide adenine dinucleotide phosphate → CO2 + Nicotinamide adenine dinucleotide phosphate - reduced + Pyruvate  (cytosol)
   Genes: WP_062534894.1

4. Inorganic diphosphatase, EC 3.6.1.1
   H2O + Diphosphate → H+ + 2 Phosphate  (cytosol)
   Genes: WP_062534729.1 or WP_062536980.1

5. Inorganic triphosphatase, EC 3.6.1.25
   H2O + Inorganic triphosphate → H+ + Phosphate + Diphosphate  (cytosol)
   Genes: WP_062536980.1

6. Phosphoenolpyruvate carboxylase, EC 4.1.1.31
   CO2 + H2O + Phosphoenolpyruvate → H+ + Oxaloacetate + Phosphate  (cytosol)
   Genes: WP_062534566.1

7. Phosphoenolpyruvate carboxykinase, EC 4.1.1.49
   ATP + Oxaloacetate → ADP + CO2 + Phosphoenolpyruvate  (cytosol)
   Genes: WP_062537657.1

Subsystem: Anaplerotic Reactions